Menaquinone biosynthesis in Microbacter sp. GSS18

Genome GCA_029319145.1 (Bacteroidota); 9 of 12 orthologous groups present.

- MenF, Isochorismate synthase (COG1169; EC 5.4.4.2): P0L94_17745 (WES64296.1, 422 aa)
- MenD, 2-succinyl-5-enolpyruvyl-6-hydroxy-3-cyclohexene-1-carboxylate synthase (COG1165; EC 2.2.1.9): P0L94_17720 (WES64291.1, 598 aa)
- MenH, 2-succinyl-6-hydroxy-2,4-cyclohexadiene-1-carboxylate synthase (COG0596; EC 4.2.99.20): P0L94_01370 (WES64733.1, 517 aa), P0L94_02685 (WES64988.1, 223 aa), P0L94_03485 (WES65141.1, 307 aa), P0L94_05660 (WES65552.1, 297 aa), P0L94_06430 (WES65704.1, 262 aa), P0L94_06520 (WES65722.1, 318 aa), P0L94_07975 (WES66000.1, 295 aa), P0L94_08235 (WES66051.1, 293 aa), P0L94_08555 (WES66114.1, 312 aa), P0L94_09800 (WES62754.1, 415 aa), P0L94_11100 (WES63000.1, 276 aa), P0L94_11345 (WES63048.1, 278 aa), P0L94_12545 (WES63285.1, 280 aa), P0L94_12775 (WES63331.1, 263 aa), P0L94_13795 (WES63531.1, 265 aa), P0L94_13955 (WES63563.1, 243 aa), P0L94_15020 (WES63769.1, 306 aa), P0L94_15185 (WES63802.1, 324 aa), P0L94_16350 (WES64027.1, 263 aa), P0L94_16535 (WES64063.1, 412 aa), P0L94_17525 (WES64252.1, 370 aa), P0L94_18520 (WES64447.1, 276 aa)
- MenE/FadK, O-succinylbenzoic acid-CoA ligase (COG0318; EC 6.2.1.26): P0L94_03470 (WES65138.1, 521 aa), P0L94_04055 (WES65250.1, 566 aa), P0L94_13010 (WES63377.1, 533 aa), P0L94_13060 (WES63387.1, 508 aa), P0L94_13180 (WES63411.1, 556 aa), P0L94_16550 (WES64066.1, 525 aa), P0L94_17700 (WES64287.1, 384 aa)
- MenB, 1,4-dihydroxy-2-naphthoyl-CoA synthase (COG0447; EC 4.1.3.36): P0L94_17695 (WES64286.1, 300 aa)
- FadM, 1,4-dihydroxy-2-naphthoyl-CoA hydrolase (COG0824; EC 3.1.2.28): P0L94_04155 (WES65268.1, 163 aa), P0L94_11995 (WES66323.1, 183 aa), P0L94_13185 (WES63412.1, 136 aa)
- MenA, 1,4-dihydroxy-2-naphthoate polyprenyltransferase (COG1575; EC 2.5.1.74): P0L94_17705 (WES64288.1, 325 aa)
- Add, 6-amino-6-deoxyfutalosine deaminase (COG1816; EC 3.5.4.40): P0L94_09215 (WES66243.1, 371 aa), P0L94_10160 (WES62823.1, 353 aa)
- MtnN, Futalosine hydrolase (COG0775; EC 3.2.2.26): P0L94_17415 (WES64230.1, 185 aa)
Not found in this genome: MenC (COG1441), MqnA (COG1427), MqnD (COG2107)
